Organism: Quercus lobata
Source: MapMan bin assignment (PLAZA 5.0)

Genes assigned to this bin (4):
- LOC115968812 (2Fe-2S ferredoxin-like)
- QL05p003034
- LOC115992467 (2Fe-2S ferredoxin-like)
- QL12p030498

MapMan bin: Coenzyme metabolism > iron-sulfur cluster assembly machinery > mitochondrial ISC system > assembly phase > adrenodoxin
Identifier: 7.11.2.1.5
Parent bin: Coenzyme metabolism > iron-sulfur cluster assembly machinery > mitochondrial ISC system > assembly phase
